Pathway: Carotenoid biosynthesis - Candidatus Portiera aleyrodidarum BT-B-HRs
KEGG pathway ply00906
Organism: Candidatus Portiera aleyrodidarum BT-B-HRs (Prokaryotes > Bacteria > other Gammaproteobacteria > Portiera)
Projected from a reference pathway through KEGG orthologs, so not all of it need apply to this organism.
Class: Metabolism > Metabolism of terpenoids and polyketides

## Lycopene biosynthesis, geranylgeranyl-PP => lycopene (module M00097, complete in this genome)
1) Geranylgeranyl diphosphate => Prephytoene diphosphate. 2 Geranylgeranyl diphosphate <=> Diphosphate + Prephytoene diphosphate (R02065, EC 2.5.1.32). Catalysed by 15-cis-phytoene synthase: C530_252.
2) Prephytoene diphosphate => 15-cis-Phytoene. Prephytoene diphosphate <=> Diphosphate + 15-cis-Phytoene (R04218, EC 2.5.1.32). Catalysed by 15-cis-phytoene synthase: C530_252.
3) 15-cis-Phytoene => 15,9'-dicis-Phytofluene. Reaction R09653. No gene is listed for this step.
4) 15,9'-dicis-Phytofluene => 9,15,9'-tricis-zeta-Carotene. Reaction R09654. No gene is listed for this step.
5) 9,15,9'-tricis-zeta-Carotene => 9,9'-dicis-zeta-Carotene. Reaction R09655. No gene is listed for this step.
6) 9,9'-dicis-zeta-Carotene => 7,9,9'-tricis-Neurosporene. Reaction R09656. No gene is listed for this step.
7) 7,9,9'-tricis-Neurosporene => 7,9,7',9'-tetracis-Lycopene. Reaction R09658. No gene is listed for this step.
8) 7,9,7',9'-tetracis-Lycopene => Lycopene. Reaction R07512. No gene is listed for this step.
9) From the product of step 2: 15-cis-Phytoene => all-trans-Phytofluene. 15-cis-Phytoene + Acceptor <=> all-trans-Phytofluene + Reduced acceptor (R09692, EC 1.3.99.28, 1.3.99.29, 1.3.99.31). Catalysed by phytoene desaturase: C530_253.
10) all-trans-Phytofluene => all-trans-zeta-Carotene. all-trans-Phytofluene + Acceptor <=> all-trans-zeta-Carotene + Reduced acceptor (R04787, EC 1.3.99.28, 1.3.99.29, 1.3.99.31). Catalysed by phytoene desaturase: C530_253.
11) all-trans-zeta-Carotene => all-trans-Neurosporene. all-trans-zeta-Carotene + Reduced acceptor + Oxygen <=> all-trans-Neurosporene + 2 H2O + Acceptor (R04798, EC 1.3.99.26, 1.3.99.28, 1.3.99.31). Catalysed by phytoene desaturase: C530_253.
12) all-trans-Neurosporene => Lycopene. all-trans-Neurosporene + Reduced acceptor + Oxygen <=> Lycopene + Acceptor + 2 H2O (R04800, EC 1.3.99.26, 1.3.99.31). Catalysed by phytoene desaturase: C530_253.

## Zeaxanthin biosynthesis, lycopene => beta-carotene => zeaxanthin (module M01045, partly present)
1) Lycopene <=> gamma-Carotene (R05341, EC 5.5.1.19). Catalysed by lycopene beta-cyclase: C530_251.
2) gamma-Carotene <=> beta-Carotene (R03824, EC 5.5.1.19). Catalysed by lycopene beta-cyclase: C530_251.
3) beta-Carotene => beta-Cryptoxanthin. Reaction R07558. No gene is listed for this step.
4) beta-Cryptoxanthin => Zeaxanthin. Reaction R07559. No gene is listed for this step.

## Further reactions
  delta-Carotene <=> alpha-Carotene (R06962, EC 5.5.1.19). Catalysed by lycopene beta-cyclase: C530_251.
  Prephytoene diphosphate => 15-cis-Phytoene. Prephytoene diphosphate <=> all-trans-Phytoene + Diphosphate (R07270, EC 2.5.1.32). Catalysed by 15-cis-phytoene synthase: C530_252.
  all-trans-Neurosporene <=> beta-Zeacarotene (R04801, EC 5.5.1.19). Catalysed by lycopene beta-cyclase: C530_251.
  beta-Zeacarotene <=> 7,8-Dihydro-beta-carotene (R07856, EC 5.5.1.19). Catalysed by lycopene beta-cyclase: C530_251.

## Modules complete in this genome
  Lycopene biosynthesis, geranylgeranyl-PP => lycopene (M00097)
